One subsystem of 753.27 (emmamglass/PATHGENN), a genome-scale metabolic model of Pasteurella canis: 9 reactions and 14 genes.
The model file names no subsystems; reactions are grouped by the subsystem or pathway that their identifiers have in BiGG, VMH, KEGG or MetaCyc, so a group may be only a fragment of its pathway.
The model names genes by KEGG entries, such as gli:GLN3_00090. These are probably homologs, not this organism's own genes.

- (R)-S-Lactoylglutathione <=> GSH + 2-Oxopropanal in the cytosol. (R)-S-Lactoylglutathione methylglyoxal-lyase (isomerizing) (EC 4.4.1.5), encoded by pdag:4362423_01308 or gli:GLN3_00090.
- H2O + (R)-S-Lactoylglutathione <=> D-Lactate + GSH + H+ in the cytosol. Glyoxalase Ii (EC 3.1.2.6), encoded by pdag:4362423_01030 or pdag:4362423_00927 or srg:XF24_00487.
- NADP + L-Malate <=> NADPH + CO2 + Pyruvate in the cytosol. Malate Dehydrogenase (Oxaloacetate Decarboxylating) (Nadp+) (EC 1.1.1.40), encoded by pmu:PM0002.
- NTP + Pyruvate <=> NDP + Phosphoenolpyruvate + H+ in the cytosol. NTP:pyruvate O2-phosphotransferase (EC 2.7.1.40), encoded by pdag:4362423_00790.
- H2O + CO2 + Phosphoenolpyruvate <=> Phosphate + Oxaloacetate + H+ in the cytosol. Phosphoenolpyruvate Carboxylase (EC 4.1.1.31), encoded by pmu:PM0546.
- Oxaloacetate + H+ => CO2 + Pyruvate in the cytosol. Oxaloacetate Carboxy-Lyase (Pyruvate-Forming) (EC 1.1.1.38, 1.1.1.40, 4.1.1.112), encoded by pmu:PM1421 or pmu:PM1422.
- CoA + Pyruvate <=> Acetyl-CoA + Formate in the cytosol. Pyruvate Formate Lyase (EC 2.3.1.54), encoded by bhud:A6A11_07110 or pdag:4362423_00369.
- L-Lactate + 2 Cytochrome c3+ <=> Pyruvate + 2 H+ + 2 Cytochrome c2+ in the cytosol. L-Lactate Dehydrogenase (Ferricytochrome) (EC 1.1.2.3), encoded by spiu:SPICUR_03650.
- Acetylphosphate + H2O => Phosphate + Acetate + H+ in the cytosol. Acylphosphatase (EC 3.6.1.7), encoded by pmul:DR93_1171.

Genes: pdag:4362423_01308, gli:GLN3_00090, pmu:PM0546, pdag:4362423_00790, pmu:PM1421, pmu:PM1422, pmu:PM0002, bhud:A6A11_07110, pdag:4362423_00369, pdag:4362423_01030, pdag:4362423_00927, srg:XF24_00487, pmul:DR93_1171, spiu:SPICUR_03650

Subsystem: Pyruvate metabolism